Organism: Solanum tuberosum
Source: MapMan bin assignment (Mercator4 v7, UniTato)

Genes assigned to this bin (1):
- Soltu.DM.04G035980

MapMan bin: 19 > 3 > 1 > 1 > 4
Identifier: 19.3.1.1.4
Parent bin: 19 > 3 > 1 > 1
